Organism: Bacterioplanes sanyensis. Proteins placed by automatic annotation (unreviewed entries).

Member: 6-carboxytetrahydropterin synthase (EC 4.1.2.50). Genes: CHH28_15550 (A0A222FMV2)
  7,8-dihydroneopterin 3'-triphosphate + H2O = 6-carboxy-5,6,7,8-tetrahydropterin + triphosphate + acetaldehyde + 2 H(+) [RHEA:27966]
Member: 7-carboxy-7-deazaguanine synthase (EC 4.3.99.3). Genes: queE (CHH28_18570, A0A222FND9)
  6-carboxy-5,6,7,8-tetrahydropterin + H(+) = 7-carboxy-7-carbaguanine + NH4(+) [RHEA:27974]
Member: 7-cyano-7-deazaguanine synthase (EC 6.3.4.20). Genes: queC (CHH28_18565, A0A222FPU5)
  7-carboxy-7-carbaguanine + NH4(+) + 2 ATP = 7-cyano-7-carbaguanine + 2 AMP + 2 diphosphate + 2 H(+) [RHEA:27982]

Pathway: 7-cyano-7-deazaguanine biosynthesis (purine metabolism) in Bacterioplanes sanyensis.
